One subsystem of 1852388.3 (emmamglass/ProbioticsAndWomensHealth), a genome-scale metabolic model of Leptotrichia massiliensis: 13 reactions and 17 genes.
The model file names no subsystems; reactions are grouped by the subsystem or pathway that their identifiers have in BiGG, VMH, KEGG or MetaCyc, so a group may be only a fragment of its pathway.
Identifiers like lhg:JMUB5056_0766 are KEGG genes, often of other species, which seem to stand in for this genome's matching genes.

reaction | equation | compartment | EC | gene rule | PMID
N-Succinyl-LL-2,6-diaminoheptanedioate amidohydrolase | N-Succinyl-L-2,6-diaminopimelate + H2O <-> Succinate + LL-2,6-Diaminopimelate | cytosol | 3.5.1.18 | lhg:JMUB5056_0766 | -
DAPE | LL-2,6-Diaminopimelate <-> meso-2,6-Diaminopimelate | cytosol | 5.1.1.7 | lhf:JCM16775_1121 | -
DAP-decarboxylase | meso-2,6-Diaminopimelate + H+ -> CO2 + L-Lysine | cytosol | 4.1.1.20 | lte:JMUB4039_0927 | -
N6-(L-1,3-Dicarboxypropyl)-L-Lysine:Nad+ Oxidoreductase (L-Lysine-Forming) | Saccharopine + H2O + NAD <-> L-Lysine + NADH + 2-Oxoglutarate + H+ | cytosol | 1.5.1.7 | lte:JMUB4039_1015 | -
Acetyl-L,L-diaminopimelate aminotransferase | N-acetyl-LL-2,6-diaminopimelate + 2-Oxoglutarate <-> L-Glutamate + L-2-Acetamido-6-oxopimelate | cytosol | 2.6.1.- | lte:JMUB4039_1612 | -
N-Succinyl-L-2,6-Diaminoheptanedioate:2-Oxoglutarate Amino-Transferase | 2-Oxoglutarate + N-Succinyl-L-2,6-diaminopimelate <-> N-Succinyl-L-2-amino-6-oxopimelate + L-Glutamate | cytosol | 2.6.1.17 | lhf:JCM16775_1898 | -
Acetyl-CoA:L-2,3,4,5-tetrahydrodipicolinate N2-acetyltransferase | tetrahydrodipicolinate + H2O + Acetyl-CoA <-> L-2-Acetamido-6-oxopimelate + CoA | cytosol | 2.3.1.89 | lte:JMUB4039_0335 or bmur:ABE28_007105 | -
Udp-N-Acetylmuramoyl-L-Alanyl-D-Glutamate:(L)-Meso-2,6-Diaminoheptanedioate Gamma-Ligase (Adp-Forming) | UDP-N-acetylmuramoyl-L-alanyl-D-glutamate + ATP + meso-2,6-Diaminopimelate -> UDP-N-acetylmuramoyl-L-alanyl-D-gamma-glutamyl-meso-2-6-diaminopimelate + ADP + Phosphate + H+ | cytosol | 6.3.2.13 | lte:JMUB4039_2265 or smur:BWP33_05770 | -
UDP-N-acetylmuramoyl-L-alanyl-D-glutamyl-meso-2,6-diaminopimeloyl-D-alanyl-D-alanine synthetase | Ala-Ala + UDP-N-acetylmuramoyl-L-alanyl-D-gamma-glutamyl-meso-2-6-diaminopimelate + ATP <-> UDP-N-acetylmuramoyl-L-alanyl-D-glutamyl-6-carboxy-L-lysyl-D-alanyl- D-alanine + ADP + Phosphate + H+ | cytosol | 6.3.2.10, 6.3.2.15 | dsf:UWK_01734 or lhg:JMUB5056_0090 or hmo:HM1_1592 or thu:AC731_011185 or halk:CUU95_12670 | -
N6-Acetyl-LL-2,6-diaminoheptanedioate amidohydrolase | N-acetyl-LL-2,6-diaminopimelate + H2O <-> LL-2,6-Diaminopimelate + Acetate | cytosol | 3.5.1.47 | - | -
LysW:L-2-aminoadipate ligase (ADP-forming) | C-terminal L-glutamo group(2-) + L-2-Aminoadipate + ATP <-> C-terminal-L-glutamyl-gamma-L-alpha-aminoadipate(3-) + ADP + Phosphate + H+ | cytosol | 6.3.2.-, 6.3.2.43 | pyr:P186_2608 | -
(S)-2,3,4,5-tetrahydropyridine-2,6-dicarboxylate:NAD(P)+ oxidoreductase | NAD + tetrahydrodipicolinate <-> Dihydrodipicolinate + NADH + H+ | cytosol | 1.3.1.26 | lhg:JMUB5056_0622 | -
(S)-2,3,4,5-tetrahydropyridine-2,6-dicarboxylate:NAD(P)+ oxidoreductase | NADP + tetrahydrodipicolinate <-> NADPH + H+ + Dihydrodipicolinate | cytosol | 1.3.1.26 | lhg:JMUB5056_0622 | -

Genes: lhg:JMUB5056_0766, lte:JMUB4039_0335, bmur:ABE28_007105, lte:JMUB4039_1015, dsf:UWK_01734, lhg:JMUB5056_0090, hmo:HM1_1592, thu:AC731_011185, halk:CUU95_12670, lte:JMUB4039_0927, pyr:P186_2608, lte:JMUB4039_2265, smur:BWP33_05770, lhf:JCM16775_1121, lhg:JMUB5056_0622, lte:JMUB4039_1612, lhf:JCM16775_1898

Subsystem: Lysine biosynthesis